# Fabp2
Organism: Rattus norvegicus (translated from human by orthology)
Identifier: A0A0A0MY01

Regulation collected from pathway and interaction resources:
1. Gata4 (Transcription factor GATA-4) induces transcription of Fabp2 [TFactS, TRRUST, DoRothEA confidence D; PMID 17290010, 22539995]
2. A0A8I6AJT7 induces transcription of Fabp2 [TRRUST; PMID 22539995]
3. E2f4 regulates transcription of Fabp2 [HTRIdb; PMID 17531812]
4. Foxo1 (Forkhead box protein O1) induces transcription of Fabp2 [TFactS; PMID 16492665]
5. Hnf4a induces transcription of Fabp2 [ARACNe-GTEx, DoRothEA-A, HOCOMOCO, HTRI, HTRIdb, JASPAR, TRRUST, DoRothEA confidence A; PMID 17343826]
6. Nr1h3 induces transcription of Fabp2 [HTRI, HTRIdb, DoRothEA confidence D; PMID 17396233]
7. Pou2f1 induces transcription of Fabp2 [ExTRI, NTNU.Curated; PMID 18634911]
8. Rxra induces transcription of Fabp2 [HTRI, HTRIdb, DoRothEA confidence D; PMID 17396233]
9. Smad2 (SMAD family member 2) induces transcription of Fabp2 [GEREDB, TFactS; PMID 17290010]
10. Smad3 (SMAD family member 3) induces transcription of Fabp2 [TFactS; PMID 17290010]
11. Smad4 (SMAD family member 4) induces transcription of Fabp2 [TFactS; PMID 17290010]
12. Binding partners, no direction known: A6HBA4 [HINT, IntAct; PMID 25910212, 25416956]